Glycolysis in Gracilariopsis chorda

Class: Carbohydrate degradation. Proteins placed by automatic annotation (unreviewed entries).

Sub-pathway: D-glyceraldehyde 3-phosphate and glycerone phosphate from D-glucose
Step 2 of 4: glucose-6-phosphate isomerase (EC 5.3.1.9). Genes: pgi (BWQ96_07717, A0A2V3IKD9), pgi (BWQ96_07138, A0A2V3ILY9)
  alpha-D-glucose 6-phosphate = beta-D-fructose 6-phosphate [RHEA:11816]
Step 3 of 4: diphosphate--fructose-6-phosphate 1-phosphotransferase (EC 2.7.1.90). Genes: BWQ96_05285 (A0A2V3IS29)
  beta-D-fructose 6-phosphate + diphosphate = beta-D-fructose 1,6-bisphosphate + phosphate + H(+) [RHEA:13613]
Step 3 of 4: 6-phosphofructokinase (EC 2.7.1.11). Genes: BWQ96_09712 (A0A2V3IET5), BWQ96_02360 (A0A2V3J0S1)
  beta-D-fructose 6-phosphate + ATP = beta-D-fructose 1,6-bisphosphate + ADP + H(+) [RHEA:16109]
Step 4 of 4: fructose-bisphosphate aldolase (EC 4.1.2.13). Genes: BWQ96_08089 (A0A2V3IJD6), BWQ96_08066 (A0A2V3IJH3), BWQ96_04065 (A0A2V3IVL9), BWQ96_00122 (A0A2V3J785)
  beta-D-fructose 1,6-bisphosphate = D-glyceraldehyde 3-phosphate + dihydroxyacetone phosphate [RHEA:14729]

Sub-pathway: D-glyceraldehyde 3-phosphate from glycerone phosphate
Step 1 of 1: triose-phosphate isomerase (EC 5.3.1.1). Genes: BWQ96_03818 (A0A2V3IWA1), BWQ96_03194 (A0A2V3IXX7)
  D-glyceraldehyde 3-phosphate = dihydroxyacetone phosphate [RHEA:18585]

Sub-pathway: pyruvate from D-glyceraldehyde 3-phosphate
Step 2 of 5: phosphoglycerate kinase (EC 2.7.2.3). Genes: BWQ96_09319 (A0A2V3IFW4), BWQ96_03143 (A0A2V3IY35)
  (2R)-3-phosphoglycerate + ATP = (2R)-3-phospho-glyceroyl phosphate + ADP [RHEA:14801]
Step 5 of 5: pyruvate kinase (EC 2.7.1.40). Genes: BWQ96_08542 (A0A2V3IIA2), BWQ96_03623 (A0A2V3IWV3), BWQ96_00629 (A0A2V3J589)
  pyruvate + ATP = phosphoenolpyruvate + ADP + H(+) [RHEA:18157]

Not placed at a step:
Other members. Genes: BWQ96_10109 (A0A2V3IDP3), BWQ96_04590 (A0A2V3IU69), BWQ96_03827 (A0A2V3IWH8)
